Organism: Geobacillus genomosp. 3. Proteins placed by automatic annotation (unreviewed entries).

Member: D-alanine--D-alanine ligase (EC 6.3.2.4). Genes: ddl (M493_01385, S5Z0Z6)
  2 D-alanine + ATP = D-alanyl-D-alanine + ADP + phosphate + H(+) [RHEA:11224]
Member: UDP-N-acetylmuramate dehydrogenase (EC 1.3.1.98). Genes: murB (M493_04710, S5YX15)
  UDP-N-acetyl-alpha-D-muramate + NADP(+) = UDP-N-acetyl-3-O-(1-carboxyvinyl)-alpha-D-glucosamine + NADPH + H(+) [RHEA:12248]
Member: glutamate racemase (EC 5.1.1.3). Genes: murI (M493_13825, S6A3D3)
  L-glutamate = D-glutamate [RHEA:12813]
Member: UDP-N-acetylmuramoyl-L-alanine--D-glutamate ligase (EC 6.3.2.9). Genes: murD (M493_05680, S5YXM1)
  UDP-N-acetyl-alpha-D-muramoyl-L-alanine + D-glutamate + ATP = UDP-N-acetyl-alpha-D-muramoyl-L-alanyl-D-glutamate + ADP + phosphate + H(+) [RHEA:16429]
Member: UDP-N-acetylglucosamine 1-carboxyvinyltransferase (EC 2.5.1.7). Genes: murA (M493_17705, S5ZT70), murA (M493_17490, S6A447)
  phosphoenolpyruvate + UDP-N-acetyl-alpha-D-glucosamine = UDP-N-acetyl-3-O-(1-carboxyvinyl)-alpha-D-glucosamine + phosphate [RHEA:18681]
Member: UDP-N-acetylmuramate--L-alanine ligase (EC 6.3.2.8). Genes: murC (M493_14545, S5Z8J3)
  UDP-N-acetyl-alpha-D-muramate + L-alanine + ATP = UDP-N-acetyl-alpha-D-muramoyl-L-alanine + ADP + phosphate + H(+) [RHEA:23372]
Member: UDP-N-acetylmuramoyl-L-alanyl-D-glutamate--2,6-diaminopimelate ligase (EC 6.3.2.13). Genes: murE (M493_05665, S6A0Z9)
  UDP-N-acetyl-alpha-D-muramoyl-L-alanyl-D-glutamate + meso-2,6-diaminopimelate + ATP = UDP-N-acetyl-alpha-D-muramoyl-L-alanyl-gamma-D-glutamyl-meso-2,6-diaminopimelate + ADP + phosphate + H(+) [RHEA:23676]
Member: UDP-N-acetylmuramoyl-tripeptide--D-alanyl-D-alanine ligase (EC 6.3.2.10). Genes: murF (M493_01390, S5ZJZ8)
  D-alanyl-D-alanine + UDP-N-acetyl-alpha-D-muramoyl-L-alanyl-gamma-D-glutamyl-meso-2,6-diaminopimelate + ATP = UDP-N-acetyl-alpha-D-muramoyl-L-alanyl-gamma-D-glutamyl-meso-2,6-diaminopimeloyl-D-alanyl-D-alanine + ADP + phosphate + H(+) [RHEA:28374]
Member: phospho-N-acetylmuramoyl-pentapeptide-transferase (EC 2.7.8.13). Genes: mraY (M493_05675, S5ZM53)
  UDP-N-acetyl-alpha-D-muramoyl-L-alanyl-gamma-D-glutamyl-meso-2,6-diaminopimeloyl-D-alanyl-D-alanine + di-trans,octa-cis-undecaprenyl phosphate = di-trans,octa-cis-undecaprenyl diphospho-N-acetyl-alpha-D-muramoyl-L-alanyl-D-glutamyl-meso-2,6-diaminopimeloyl-D-alanyl-D-alanine + UMP [RHEA:28386]
Member: undecaprenyldiphospho-muramoylpentapeptide beta-N-acetylglucosaminyltransferase (EC 2.4.1.227). Genes: murG (M493_01365, S5ZJZ2)
  di-trans,octa-cis-undecaprenyl diphospho-N-acetyl-alpha-D-muramoyl-L-alanyl-D-glutamyl-meso-2,6-diaminopimeloyl-D-alanyl-D-alanine + UDP-N-acetyl-alpha-D-glucosamine = di-trans,octa-cis-undecaprenyl diphospho-[N-acetyl-alpha-D-glucosaminyl-(1->4)]-N-acetyl-alpha-D-muramoyl-L-alanyl-D-glutamyl-meso-2,6-diaminopimeloyl-D-alanyl-D-alanine + UDP + H(+) [RHEA:31227]
Other members. Genes: M493_05655 (S5YXL5), M493_12085 (S5Z0Y1), M493_12765 (S5Z1B9), M493_05660 (S5ZBE1), M493_11900 (S5ZQ94), M493_00280 (S5ZZE8), M493_17060 (S6A421)

Pathway: peptidoglycan biosynthesis (cell wall biogenesis) in Geobacillus genomosp. 3.
